Ribosome 30S subunit in Tunicatimonas pelagia NBRC 107804

Genome GCF_030506325.1 (Bacteroidota); 20 of 21 orthologous groups present.

- RpsA, Ribosomal protein S1 (COG0539): P0M28_RS05400 (WP_302208584.1, 594 aa)
- RpsB, Ribosomal protein S2 (COG0052): P0M28_RS21920 (WP_302205118.1, 261 aa)
- RpsC, Ribosomal protein S3 (COG0092): P0M28_RS24810 (WP_302205998.1, 244 aa)
- RpsD, Ribosomal protein S4 or related protein (COG0522): P0M28_RS24905 (WP_302206025.1, 203 aa)
- RpsE, Ribosomal protein S5 (COG0098): P0M28_RS24865 (WP_302206013.1, 171 aa)
- RpsF, Ribosomal protein S6 (COG0360): P0M28_RS10355 (WP_302209828.1, 126 aa)
- RpsG, Ribosomal protein S7 (COG0049): P0M28_RS24765 (WP_302205981.1, 155 aa)
- RpsH, Ribosomal protein S8 (COG0096): P0M28_RS24850 (WP_302206007.1, 133 aa)
- RpsI, Ribosomal protein S9 (COG0103): P0M28_RS21925 (WP_302205119.1, 128 aa)
- RpsJ, Ribosomal protein S10 (COG0051): P0M28_RS24775 (WP_302205985.1, 101 aa)
- RpsK, Ribosomal protein S11 (COG0100): P0M28_RS24900 (WP_302206023.1, 130 aa)
- RpsL, Ribosomal protein S12 (COG0048): P0M28_RS24760 (WP_302205979.1, 124 aa)
- RpsM, Ribosomal protein S13 (COG0099): P0M28_RS24895 (WP_302206021.1, 125 aa)
- RpsN, Ribosomal protein S14 (COG0199): P0M28_RS24845 (WP_302206006.1, 89 aa)
- RpsO, Ribosomal protein S15P/S13E (COG0184): P0M28_RS03460 (WP_302208094.1, 91 aa)
- RpsQ, Ribosomal protein S17 (COG0186): P0M28_RS24825 (WP_302206001.1, 87 aa)
- RpsR, Ribosomal protein S18 (COG0238): P0M28_RS10350 (WP_302209827.1, 85 aa)
- RpsS, Ribosomal protein S19 (COG0185): P0M28_RS24800 (WP_302205994.1, 92 aa)
- RpsT, Ribosomal protein S20 (COG0268): P0M28_RS09340 (WP_302209583.1, 84 aa)
- RpsU, Ribosomal protein S21 (COG0828): P0M28_RS06210 (WP_302208788.1, 64 aa)
Not found in this genome: RpsP (COG0228)
